# E2F3 targets

Organism: Arabidopsis thaliana
Source: PlantRegMap

Targets with a motif in open or footprinted chromatin (226):
4CL1, AAC2, ACDO1, AE7, AP4.3A, APE1, APX2, ARLA1C, ASY3, AT1G01810, AT1G01930, AT1G01940, AT1G03220, AT1G05020, AT1G09870, AT1G10020, AT1G11050, AT1G11710, AT1G15175, AT1G15180, AT1G16445, AT1G19110, AT1G19210, AT1G24310, AT1G25400,
AT1G26540, AT1G26550, AT1G28100, AT1G34110, AT1G56140, AT1G66810, AT1G68860, AT1G71210, AT1G72460, AT1G72900, AT1G74470, AT1G77570, AT1G80720, AT2G07180, AT2G17850, AT2G20250, AT2G28105, AT2G29060, AT2G31271, AT2G37190, AT2G37195, AT2G37470, AT2G45161, AT2G45920, AT2G47370,
AT2G47844, AT2G47850, AT3G01516, AT3G02242, AT3G06410, AT3G06570, AT3G08810, AT3G09670, AT3G10760, AT3G12170, AT3G12260, AT3G15115, AT3G15520, AT3G18500, AT3G19790, AT3G19800, AT3G25870, AT3G27290, AT3G27630, AT3G42660, AT3G47070, AT3G47890, AT3G48490, AT3G52100, AT3G52630,
AT3G53580, AT3G57930, AT3G59540, AT3G60340, AT3G61170, AT3G62500, AT4G01650, AT4G02465, AT4G14900, AT4G15070, AT4G17020, AT4G18950, AT4G20325, AT4G24860, AT4G24880, AT4G29390, AT4G31010, AT4G35940, AT4G38700, AT5G05320, AT5G05330, AT5G05795, AT5G10390, AT5G11700, AT5G15030,
AT5G19060, AT5G21050, AT5G23470, AT5G23610, AT5G24340, AT5G25790, AT5G38670, AT5G40460, AT5G41860, AT5G43680, AT5G44000, AT5G45840, AT5G48320, AT5G55508, AT5G56900, AT5G56910, AT5G59690, AT5G64710, ATXR6, BGLU31, BIP3, BRCA1, BRS1, BSK4, CALS1,
CDT1A, CHX9, CPL3, cPT4, CYCA3;1, CYCD5;1, DEG2, DPL1, DREB19, DRS1, DUF2, DUF6, EBS1, EMB175, emb1974, EMB2744, EMB2786, ESP1, EXO70B1, FAS1, FBX2, FC1, FHY1, FPS1, G4,
GAMMA-TIP, GATA15, GATA16, GCN2, GPX6, GSL03, GSL09, GSTF7, HAI2, HAI3, HAM1, HMGB6, HSC70-1, IGMT1, IM, KNAT4, LBD4, LCR44, MAC5B, MAD1, MAF4, MCM2, MCM3, MCM4, MCM8,
MIOX1, MORF9, MSH7, MSI2, NRPB11, NSN1, ORC3, OSB3, P5CS1, PCNA2, PDE247, PFL, PGLP2, PMS1, POP4, PRMT3, PROPEP4, PRP39, PSAE-2, PSF1, PTAC2, PUB49, PUP16, RABA4D, RAD51C,
RAD51D, RECQSIM, RNEE/G, RPA70B, RRP45a, SBH2, sks3, SPD1, SUFE2, SYN3, TBL1, Tic20-II, TIN1, TIR1, TOM22-I, TOP1ALPHA, TPR15, TRANS11, TSO2, TUB8, U49.1, UBC25, UBC9, VPS41, WNK3,
YLS9

Transcription factor gene: AT2G36010
